Methylglyoxal degradation in Candidatus Accumulibacter aalborgensis

Class: Secondary metabolite metabolism. Proteins placed by automatic annotation (unreviewed entries).

Sub-pathway: (R)-lactate from methylglyoxal
Step 1 of 2: lactoylglutathione lyase (EC 4.4.1.5). Genes: gloA (ACCAA_400071, A0A1A8XRD6)
  (R)-S-lactoylglutathione = methylglyoxal + glutathione [RHEA:19069]
Step 2 of 2: hydroxyacylglutathione hydrolase (EC 3.1.2.6). Genes: gloB (ACCAA_350076, A0A1A8XPV8)
  an S-(2-hydroxyacyl)glutathione + H2O = a 2-hydroxy carboxylate + glutathione + H(+) [RHEA:21864]
